Tryptophan metabolism - Campylobacter sputorum
KEGG pathway cspf00380
Organism: Campylobacter sputorum (Prokaryotes > Bacteria > Campylobacterota > Campylobacter)
Genes are placed on KEGG's reference pathway by orthology. The organism may not use every step.
Class: Metabolism > Amino acid metabolism

Reactions:
  3-Hydroxyanthranilate => Cinnavalininate. 2 3-Hydroxyanthranilate + 4 Oxygen <=> Cinnavalininate + 2 Superoxide + 2 Hydrogen peroxide + 2 H+ (R02670, EC 1.11.1.6). Catalysed by catalase: katA (CSF_0190).
  Indole-3-acetaldehyde => Indole-3-acetate. Indole-3-acetaldehyde + NAD+ + H2O <=> Indole-3-acetate + NADH + H+ (R02678, EC 1.2.1.3). Catalysed by aldehyde dehydrogenase (NAD+): aldB (CSF_0503).
  3-Indoleacetonitrile => Indole-3-acetate. 3-Indoleacetonitrile + 2 H2O <=> Indole-3-acetate + Ammonia (R03093, EC 3.5.5.1). Catalysed by nitrilase: CSF_0385.
  5-Hydroxyindoleacetaldehyde => 5-Hydroxyindoleacetate. 5-Hydroxyindoleacetaldehyde + NAD+ + H2O <=> 5-Hydroxyindoleacetate + H+ + NADH (R04903, EC 1.2.1.3). Catalysed by aldehyde dehydrogenase (NAD+): aldB.

Compounds on the reference map, across all species:
Acetyl-CoA; L-Tryptophan; Anthranilate; 2-Oxoadipate; L-Kynurenine; Indolepyruvate; Acetoacetyl-CoA; Tryptamine; Indole; Glutaryl-CoA; 3-Hydroxyanthranilate; Indole-3-acetaldehyde; 5-Hydroxy-L-tryptophan; Serotonin; Crotonoyl-CoA; Indole-3-acetate; Indole-3-ethanol; N-Acetylserotonin; 7,8-Dihydroxykynurenate; (S)-3-Hydroxybutanoyl-CoA; 7,8-Dihydro-7,8-dihydroxykynurenate; 4-(2-Aminophenyl)-2,4-dioxobutanoate; Melatonin; 4-Hydroxy-2-quinolinecarboxylic acid; 2-Aminophenol; 2-Aminophenoxazin-3-one; N-Acetylisatin; 2-Aminomuconate; N-Acetylindoxyl; Xanthurenic acid; (Indol-3-yl)acetamide; L-Formylkynurenine; 2,3-Dihydroxyindole; Indole-3-acetaldehyde oxime; 3-Indoleacetonitrile; 3-Hydroxy-L-kynurenine; (Indol-3-yl)glycolaldehyde; gamma-Oxalocrotonate; 2-Formylaminobenzaldehyde; Quinolinate; 2-Aminomuconate semialdehyde; 2-Amino-3-carboxymuconate semialdehyde; 5-Hydroxyindoleacetaldehyde; 5-Hydroxyindoleacetate; 3-Hydroxykynurenamine; 4,8-Dihydroxyquinoline; 5-Hydroxykynurenamine; 4,6-Dihydroxyquinoline; Cinnavalininate; 5-(3'-Carboxy-3'-oxopropenyl)-4,6-dihydroxypicolinate; Formyl-N-acetyl-5-methoxykynurenamine; 6-Hydroxymelatonin; 3-Methylindolepyruvate; 4-(2-Amino-3-hydroxyphenyl)-2,4-dioxobutanoate; 5-Hydroxyindolepyruvate; Formyl-5-hydroxykynurenamine; 5-Hydroxy-N-formylkynurenine; 5-Hydroxykynurenine; 4-(2-Amino-5-hydroxyphenyl)-2,4-dioxobutanoate; Formylanthranilate; 5-(2'-Formylethyl)-4,6-dihydroxypicolinate; 5-(2'-Carboxyethyl)-4,6-dihydroxypicolinate; 5-(3'-Carboxy-3'-oxopropyl)-4,6-dihydroxypicolinate; Indoxyl; 5-Methoxytryptamine; 5-Methoxyindoleacetate; 6-Hydroxykynurenate; 8-Methoxykynurenate; 3-Methoxyanthranilate; 5-Hydroxyindoleacetylglycine; 3-Methyldioxyindole; 2-Formaminobenzoylacetate; Glucobrassicin; N-Methylserotonin; N-Methyltryptamine; Skatole; Picolinic acid; Indolylmethylthiohydroximate; Indolylmethyl-desulfoglucosinolate; S-(Indolylmethylthiohydroximoyl)-L-cysteine; N-Hydroxyl-tryptamine; (R)-(Indol-3-yl)lactate; 2-Oxoindole-3-acetate

Related pathways:
  Glycolysis / Gluconeogenesis; Phenylalanine, tyrosine and tryptophan biosynthesis; Aminobenzoate degradation; Nicotinate and nicotinamide metabolism
